One subsystem of EMBL GEMs Buchnera aphidicola Tuberolachnus salignus BTs, a genome-scale metabolic model of Buchnera aphidicola Tuberolachnus salignus BTs: 15 reactions and 10 genes.
The model file names no subsystems; reactions are grouped by the subsystem or pathway that their identifiers have in BiGG, VMH, KEGG or MetaCyc, so a group may be only a fragment of its pathway.

- D-Erythrose 4-phosphate + H2O + Phosphoenolpyruvate -> 2-Dehydro-3-deoxy-D-arabino-heptonate 7-phosphate + Phosphate in the cytosol. 3-deoxy-D-arabino-heptulosonate 7-phosphate synthetase (EC 2.5.1.54), encoded by WP_075472379.1.
- 2-Dehydro-3-deoxy-D-arabino-heptonate 7-phosphate -> 3-Dehydroquinate + Phosphate in the cytosol. 3-dehydroquinate synthase (EC 4.2.3.4), encoded by WP_075472910.1.
- 3-Dehydroquinate -> 3-Dehydroshikimate + H2O in the cytosol. 3-dehydroquinate dehydratase, irreversible (EC 4.2.1.10), encoded by WP_075472729.1.
- 3-Dehydroshikimate + H+ + NADPH <-> NADP+ + Shikimate in the cytosol. Shikimate dehydrogenase (EC 1.1.1.282), encoded by WP_082252448.1.
- ATP + Shikimate -> ADP + H+ + Shikimate 5-phosphate in the cytosol. Shikimate kinase (EC 2.7.1.71), encoded by WP_075472912.1.
- Phosphoenolpyruvate + Shikimate 5-phosphate <-> 5-O-(1-Carboxyvinyl)-3-phosphoshikimate + Phosphate in the cytosol. 3-phosphoshikimate 1-carboxyvinyltransferase (EC 2.5.1.19), encoded by WP_075472601.1.
- 5-O-(1-Carboxyvinyl)-3-phosphoshikimate -> Chorismate + Phosphate in the cytosol. Chorismate synthase (EC 4.2.3.5), encoded by WP_075472342.1.
- Chorismate + L-Glutamine -> Anthranilate + L-Glutamate + H+ + Pyruvate in the cytosol. Anthranilate synthase (EC 4.1.3.27), encoded by WP_075473012.1 and WP_075473014.1.
- Anthranilate + 5-Phospho-alpha-D-ribose 1-diphosphate -> Diphosphate + N-(5-Phospho-D-ribosyl)anthranilate in the cytosol. Anthranilate phosphoribosyltransferase (EC 2.4.2.18), encoded by WP_075473014.1.
- N-(5-Phospho-D-ribosyl)anthranilate -> 1-(2-Carboxyphenylamino)-1-deoxy-D-ribulose 5-phosphate in the cytosol. Phosphoribosylanthranilate isomerase (irreversible) (EC 5.3.1.24), no gene assigned.
- 1-(2-Carboxyphenylamino)-1-deoxy-D-ribulose 5-phosphate + H+ -> C'-(3-Indolyl)-glycerol 3-phosphate + CO2 + H2O in the cytosol. Indole-3-glycerol-phosphate synthase (EC 4.1.1.48), no gene assigned.
- C'-(3-Indolyl)-glycerol 3-phosphate + L-Serine -> Glyceraldehyde 3-phosphate + H2O + L-Tryptophan in the cytosol. Tryptophan synthase (indoleglycerol phosphate) (EC 4.2.1.20), no gene assigned.
- 2-Oxoglutarate + L-Phenylalanine <-> L-Glutamate + Phenylpyruvate in the cytosol. Phenylalanine transaminase (EC 2.6.1.9), no gene assigned.
- Chorismate -> Prephenate in the cytosol. Chorismate mutase (EC 5.4.99.5), encoded by WP_075472714.1.
- H+ + Prephenate -> CO2 + H2O + Phenylpyruvate in the cytosol. Prephenate dehydratase (EC 4.2.1.91), encoded by WP_075472714.1.

Subsystem: Tyrosine, Tryptophan, and Phenylalanine Metabolism